# Salmonella infection - Equus caballus (horse)
KEGG pathway ecb05132
Organism: Equus caballus (horse) (Eukaryotes > Animals > Mammals > Perissodactyla)
Derived from the reference map by orthology, which does not show that the pathway is active here.
Class: Human Diseases > Infectious disease: bacterial

Salmonella infection usually presents as a self-limiting gastroenteritis or the more severe typhoid fever and bacteremia. The common disease-causing Salmonella species in human is a single species, Salmonella enterica, which has numerous serovars. Following intestinal colonization Salmonella inject effector proteins into the host cells using a type III secretion system (T3SS), T3SS1. Then a small group of effector proteins induce rearrangement of the actin cytoskeleton resulting in membrane ruffles and rapid internalization of the bacteria.The T3SS2 is responsible for translocating effector proteins that direct Salmonella-containing vacuole (SCV) maturation. The majority of the bacteria are known to survive and replicate in SCV.

Interactions and regulation (reference wiring, genes placed by orthology)
RAB5A/RAB5B/RAB5C binds PIK3C3.
RAB7A/RAB7B binds RILP.
RILP binds the complex of DYNC1H1 group (DYNC1H1, DYNC2H1, DYNC1I1, DYNC1I2, DYNC1LI2, DYNC1LI1, DYNC2LI1, DYNLL2, DYNLL1, DYNLRB1, DYNLRB2, DYNLT3, DYNLT1, 100629328 [DYNLL]) + DCTN1 group (DCTN1, DCTN2, DCTN3, DCTN4, DCTN5, DCTN6, ACTR1A, ACTR1B, ACTR10).
The complex of DYNC1H1 group + DCTN1 group binds the complex of TUBA1A group (TUBA1A, TUBA8, TUBA4A, TUBAL3, 100059285 [TUBA], 100051901 [TUBA], 100052388 [TUBA], 100065732 [TUBA], 100059091 [TUBA], 100072403 [TUBA]) + TUBB1 group (TUBB1, TUBB, TUBB6, TUBB2A, TUBB4B, TUBB4A, TUBB3, LOC100050361).
RAB7A/RAB7B binds FYCO1.
FYCO1 binds KIF5B group (KIF5B, KIF5A, KIF5C, KLC4, KLC1, KLC3, KLC2).
KIF5B group binds the complex of TUBA1A group + TUBB1 group.
ARL8A/ARL8B binds PLEKHM2.
PLEKHM2 activates KIF5B group.
The complex of EXOC7 + EXOC2 + EXOC5 binds EXOC4.
PLEKHM2 inhibits RAB9A/RAB9B.
RAB9A/RAB9B indirectly activates M6PR.
RAB9A/RAB9B binds GCC2.
GCC2 binds STX10.
PFN3 group (PFN3, PFN1, PFN4, PFN2, 102148861 [PFN]) indirectly activates ACTG1/ACTB.
FLNA indirectly activates ACTG1/ACTB.
The complex of ANXA2 + S100A10 binds AHNAK/AHNAK2.
AHNAK/AHNAK2 binds ACTG1/ACTB.
RALA activates the complex of EXOC2 + EXOC4 + EXOC5.
ARHGEF26 activates RHOG2/RHOG.
RHOG2/RHOG activates ELMO1/ELMO2.
CDC42 indirectly activates NOD1 and PAK1/PAK3.
PAK1/PAK3 activates MYO6 and RAF1 by phosphorylation.
MYO6 indirectly activates PIK3CD group (PIK3CD, PIK3CA, PIK3CB, PIK3CG, PIK3C2G, PIK3C2A, PIK3C2B).
PIK3CD group is linked to CYTH2 group (CYTH2, CYTH1, CYTH3, CYTH4) via Phosphatidylinositol-3,4,5-trisphosphate.
PIK3CD group is linked to SNX33/SNX9/SNX18 via 1-Phosphatidyl-1D-myo-inositol 3,4-bisphosphate.
SNX33/SNX9/SNX18 indirectly activates WASL/111770701 [WASL] and DNM2.
CYTH2 group activates ARF6.
ARF6 activates ARF1/ARF2.
ARF1/ARF2 activates the complex of WASF3 + ABI1 + BRK1 + NCKAP1/NCKAP1L + CYFIP2/CYFIP1.
The complex of WASF3 + ABI1 + BRK1 + NCKAP1/NCKAP1L + CYFIP2/CYFIP1 activates ACTR2 group (ACTR2, ACTR3B, ACTR3, ARPC5L, ARPC5, ARPC3, ARPC1A, ARPC1B, ARPC2, 100058358 [ARPC4]).
ACTR2 group activates ACTG1/ACTB.
RAF1 activates MAP2K1/MAP2K2 by phosphorylation.
MAP2K1/MAP2K2 activates MAPK1/MAPK3 by phosphorylation.
MAPK1/MAPK3 activates FOS/JUN.
FOS/JUN induces expression of TNF, IL1B/LOC111768185, IL6 and CXCL8.
NOD1 activates RIPK2.
RIPK2 indirectly activates the complex of NFKB1 + RELA.
The complex of NFKB1 + RELA induces expression of TNF, IL1B/LOC111768185, IL6 and CXCL8.
RHOA activates ROCK2.
RHOA indirectly activates NOD1.
ROCK2 activates FHOD1 and MYL2 group (MYL2, MYL5, MYL7, MYL9, MYL10, MYL11, LOC100051370, LOC100062440, 111771616 [MYL12]) by phosphorylation.
RAC1 indirectly activates NOD1 and PAK1/PAK3.
RAC1 activates the complex of WASF3 + ABI1 + BRK1 + NCKAP1/NCKAP1L + CYFIP2/CYFIP1.
HSP90AB1/HSP90AA1/HSP90B1 activates RIPK2.
CSE1L activates KPNA1/KPNA4/KPNA3.
KPNA1/KPNA4/KPNA3 activates the complex of NFKB1 + RELA.
PKN1 indirectly inhibits the complex of NFKB1 + RELA.
Lipopolysaccharide activates CD14/111772122 [CD14]/111767791 [CD14].
CD14/111772122 [CD14]/111767791 [CD14] activates the complex of LY96 + TLR4/111771935 [TLR4].
The complex of LY96 + TLR4/111771935 [TLR4] activates the complex of MYD88 + TIRAP.
The complex of MYD88 + TIRAP activates IRAK1/IRAK4.
IRAK1/IRAK4 activates TRAF6.
TRAF6 activates the complex of MAP3K7 + TAB1/TAB2/TAB3.
The complex of MAP3K7 + TAB1/TAB2/TAB3 activates the complex of IKBKB + CHUK + IKBKG, MAP2K3/MAP2K6 and MAP2K4/MAP2K7 by phosphorylation.
The complex of IKBKB + CHUK + IKBKG phosphorylates NFKBIA and RPS3.
NFKBIA dissociates from the complex of NFKB1 + RELA.
RPS3 activates the complex of NFKB1 + RELA.
MAP2K4/MAP2K7 activates MAPK10/MAPK9/MAPK8 by phosphorylation.
MAPK10/MAPK9/MAPK8 activates FOS/JUN by phosphorylation.
MAP2K3/MAP2K6 activates MAPK1/MAPK3 and MAPK11 group (MAPK11, MAPK12, MAPK14, MAPK13) by phosphorylation.
MAPK11 group activates FOS/JUN.
The complex of TLR2 + TLR6 activates the complex of MYD88 + TIRAP.
The complex of MYD88 + TIRAP activates IRAK1/IRAK4.
The complex of SKP1 + FBXO22/100056207 [FBXO22] activates NFKBIA by ubiquitination.
TLR5 activates MYD88.
MYD88 activates IRAK1/IRAK4.
TLR9 activates MYD88.
HRAS activates RAF1.
CTNNB1 activates TCF7 group (TCF7, TCF7L1, TCF7L2, LEF1).
TCF7 group induces expression of MYC.
TNF activates TNFRSF1A.
TNFRSF1A activates the complex of TRADD + TRAF2 + RIPK1 + BIRC2/BIRC3.
The complex of TRADD + TRAF2 + RIPK1 + BIRC2/BIRC3 activates the complex of MAP3K7 + TAB1/TAB2/TAB3 and FADD.
The complex of TRADD + TRAF2 + RIPK1 + BIRC2/BIRC3 activates RIPK3 by phosphorylation.
FADD activates CASP8.
CASP8 activates CASP3 and CASP7.
RIPK3 activates MLKL by phosphorylation.
GAPDH activates the complex of TRADD + TRAF2 + RIPK1 + BIRC2/BIRC3.
RHOB/RHOH indirectly activates AKT2/AKT3/AKT1.
AKT2/AKT3/AKT1 indirectly inhibits CASP3.
RRAS indirectly activates AKT2/AKT3/AKT1.
TRAF6 indirectly inhibits BCL2.
TRAF6 indirectly activates BAX/BAK1.
BAX/BAK1 indirectly activates CYCS/CYCT.
TNFSF10 activates TNFRSF10B/102149226 [TNFRSF10A_B]/102150834 [TNFRSF10A_B].
TNFRSF10B/102149226 [TNFRSF10A_B]/102150834 [TNFRSF10A_B] activates FADD.
Lipopolysaccharide activates CASP4/100069322 [CASP4].
CASP4/100069322 [CASP4] activates GSDMD.
NAIP activates NLRC4.
NLRC4 activates the complex of PYCARD + CASP1.
The complex of PYCARD + CASP1 indirectly activates CASP1.
CASP1 activates GSDMD, IL18 and IL1B/LOC111768185.
AKT2/AKT3/AKT1 indirectly inhibits the complex of PYCARD + CASP1.
NLRP3 activates the complex of PYCARD + CASP1.
RAC1 indirectly activates CASP1.
CASP1 indirectly activates CASP1.

Genes
PODXL (102150200): podocalyxin [K06817]
PTPRC (100061950): receptor-type tyrosine-protein phosphatase C precursor [K06478; EC 3.1.3.48]
RAB5A (100051997): ras-related protein Rab-5A [K07887]
RAB5B (100059099): ras-related protein Rab-5B [K07888]
RAB5C (100053004): ras-related protein Rab-5C [K07889]
PIK3C3 (100053039): phosphatidylinositol 3-kinase catalytic subunit type 3 isoform X1 [K00914; EC 2.7.1.137]
RAB7A (100050015): ras-related protein Rab-7a [K07897; EC 3.6.5.2]
RAB7B (100050772): ras-related protein Rab-7b isoform X3 [K07898]
PLEKHM1 (100050008): pleckstrin homology domain-containing family M member 1 isoform X1 [K23282]
VPS11 (100063269): vacuolar protein sorting-associated protein 11 homolog isoform X2 [K20179]
VPS16 (100052817): vacuolar protein sorting-associated protein 16 homolog isoform X1 [K20180]
VPS18 (100057119): vacuolar protein sorting-associated protein 18 homolog [K20181]
VPS33A (100058750): vacuolar protein sorting-associated protein 33A isoform X1 [K20182]
VPS39 (100071007): vam6/Vps39-like protein isoform X1 [K20183]
VPS41 (100062843): vacuolar protein sorting-associated protein 41 homolog isoform X1 [K20184]
RILP (100060052): rab-interacting lysosomal protein isoform X3 [K13883]
DYNC1H1 (100058101): cytoplasmic dynein 1 heavy chain 1 [K10413]
DYNC2H1 (100061459): cytoplasmic dynein 2 heavy chain 1 isoform X1 [K10414]
DYNC1I1 (100052139): cytoplasmic dynein 1 intermediate chain 1 isoform X1 [K10415]
DYNC1I2 (100053015): cytoplasmic dynein 1 intermediate chain 2 isoform X5 [K10415]
DYNC1LI2 (100065490): cytoplasmic dynein 1 light intermediate chain 2 [K10416]
DYNC1LI1 (100056767): cytoplasmic dynein 1 light intermediate chain 1 [K10416]
DYNC2LI1 (100069106): cytoplasmic dynein 2 light intermediate chain 1 isoform X1 [K10417]
DYNLL2 (100070859): dynein light chain 2, cytoplasmic [K10418]
DYNLL1 (100053227): dynein light chain 1, cytoplasmic [K10418]
100629328: dynein light chain 1, cytoplasmic-like [K10418]
DYNLRB1 (100069352): dynein light chain roadblock-type 1 isoform X1 [K10419]
DYNLRB2 (100629658): dynein light chain roadblock-type 2 [K10419]
DYNLT3 (100055232): dynein light chain Tctex-type 3 [K10420]
DYNLT1 (100059508): dynein light chain Tctex-type 1 isoform X1 [K10420]
DCTN1 (100053938): dynactin subunit 1 isoform X1 [K04648]
DCTN2 (100050464): dynactin subunit 2 isoform X3 [K10424]
DCTN3 (100068546): dynactin subunit 3 isoform X2 [K10425]
DCTN4 (100071625): dynactin subunit 4 isoform X2 [K10426]
DCTN5 (100068373): dynactin subunit 5 isoform X1 [K10427]
DCTN6 (100058409): dynactin subunit 6 [K10428]
ACTR1A (100069908): alpha-centractin isoform X1 [K16575]
ACTR1B (100051108): beta-centractin isoform X1 [K16575]
ACTR10 (100058966): actin-related protein 10 isoform X1 [K16576]
100059285: tubulin alpha-1D chain [K07374]
TUBA1A (100051840): tubulin alpha-1A chain [K07374]
100051901: tubulin alpha-1C chain [K07374]
100052388: tubulin alpha-3 chain [K07374]
TUBA8 (100054576): tubulin alpha-8 chain isoform X2 [K07374]
100065732: tubulin alpha-3 chain [K07374]
TUBA4A (100059249): tubulin alpha-4A chain [K07374]
TUBAL3 (100146855): tubulin alpha chain-like 3 [K07374]
100059091: tubulin alpha-1B chain [K07374]
100072403: tubulin alpha-3 chain [K07374]
LOC100050361 (100050361): tubulin beta-2B chain [K07375]
TUBB1 (100056684): tubulin beta-1 chain isoform X1 [K07375]
TUBB (100051013): tubulin beta chain [K07375]
TUBB6 (100058421): tubulin beta-6 chain [K07375]
TUBB2A (100629875): tubulin beta-2A chain [K07375]
TUBB4B (100059595): tubulin beta-4B chain [K07375]
TUBB4A (100065776): tubulin beta-4A chain [K07375]
TUBB3 (111772826): tubulin beta-3 chain [K07375]
FYCO1 (100054468): FYVE and coiled-coil domain-containing protein 1 [K21954]
ARL8A (100052198): ADP-ribosylation factor-like protein 8A [K07955]
ARL8B (100052748): ADP-ribosylation factor-like protein 8B [K07955]
PLEKHM2 (100054085): pleckstrin homology domain-containing family M member 2 [K15348]
KIF5B (100061228): kinesin-1 heavy chain [K10396; EC 5.6.1.3]
KIF5A (100050542): kinesin heavy chain isoform X1 [K10396; EC 5.6.1.3]
KIF5C (100056413): kinesin heavy chain isoform X1 [K10396; EC 5.6.1.3]
KLC4 (100055017): kinesin light chain 4 [K10407]
KLC1 (100055290): kinesin light chain 1 isoform X1 [K10407]
KLC3 (100147291): kinesin light chain 3 isoform X1 [K10407]
KLC2 (100052297): kinesin light chain 2 [K10407]
ACBD3 (100058044): Golgi resident protein GCP60 isoform X4 [K23935]
RHOA (100053343): transforming protein RhoA [K04513]
M6PR (100061559): cation-dependent mannose-6-phosphate receptor [K10089]
RAB9A (100050487): ras-related protein Rab-9A [K07899]
RAB9B (100053770): ras-related protein Rab-9B [K07900]
GCC2 (100061081): GRIP and coiled-coil domain-containing protein 2 isoform X1 [K20282]
STX10 (100063222): syntaxin-10 isoform X2 [K23937]
PFN3 (100146754): profilin-3 [K05759]
PFN1 (100061295): profilin-1 [K05759]
PFN4 (100056163): profilin-4 isoform X1 [K05759]
PFN2 (100630364): profilin-2 isoform X1 [K05759]
102148861: profilin-1 [K05759]
FLNA (100058256): filamin-A isoform X1 [K04437]
EXOC7 (100059108): exocyst complex component 7 isoform X5 [K07195]
EXOC5 (100058449): exocyst complex component 5 [K19984]
EXOC4 (100065209): exocyst complex component 4 isoform X2 [K06111]
EXOC2 (100049898): exocyst complex component 2 isoform X1 [K17637]
RALA (100051360): ras-related protein Ral-A [K07834]
ACTG1 (100050139): actin, cytoplasmic 2 [K05692]
ACTB (100033878): actin, cytoplasmic 1 [K05692]
S100A10 (100034012): protein S100-A10 [K17274]
ANXA2 (100054320): annexin A2 [K17092]
AHNAK (100063459): neuroblast differentiation-associated protein AHNAK isoform X6 [K23934]
AHNAK2 (100146176): LOW QUALITY PROTEIN: protein AHNAK2 [K23934]
RHOJ (100051825): rho-related GTP-binding protein RhoJ [K07864]
ARHGEF26 (100054189): rho guanine nucleotide exchange factor 26 isoform X1 [K13744]
RHOG2 (100057066): rho-related GTP-binding protein RhoG [K07863]
RHOG (100066358): rho-related GTP-binding protein RhoG [K07863]
ELMO1 (100055551): engulfment and cell motility protein 1 isoform X6 [K12366]
ELMO2 (100056774): engulfment and cell motility protein 2 isoform X1 [K18985]
ROCK2 (100072339): rho-associated protein kinase 2 isoform X1 [K17388; EC 2.7.11.39]
MYL2 (100147688): myosin regulatory light chain 2, ventricular/cardiac muscle isoform [K10351]
MYL5 (100051591): LOW QUALITY PROTEIN: myosin light chain 5 [K12753]
MYL7 (100065012): myosin regulatory light chain 2, atrial isoform isoform X1 [K12754]
MYL9 (100055199): myosin regulatory light polypeptide 9 [K12755]
MYL10 (100060444): myosin regulatory light chain 10 [K12756]
LOC100051370 (100051370): myosin regulatory light polypeptide 9 isoform X2 [K12757]
LOC100062440 (100062440): myosin regulatory light chain 12B [K12757]
111771616: myosin regulatory light chain 12B-like [K12757]
MYL11 (100065683): myosin regulatory light chain 2, skeletal muscle isoform [K12758]
FHOD1 (100053166): FH1/FH2 domain-containing protein 1 isoform X1 [K23938]
CDC42 (100058188): cell division control protein 42 homolog [K04393]
RAC1 (100061732): ras-related C3 botulinum toxin substrate 1 isoform X1 [K04392]
NCKAP1 (100068260): nck-associated protein 1 isoform X1 [K05750]
NCKAP1L (100062541): nck-associated protein 1-like isoform X1 [K05750]
CYFIP2 (100071224): cytoplasmic FMR1-interacting protein 2 isoform X1 [K05749]
CYFIP1 (100063100): LOW QUALITY PROTEIN: cytoplasmic FMR1-interacting protein 1 [K05749]
ABI1 (100055377): abl interactor 1 isoform X9 [K23649]
BRK1 (100058184): protein BRICK1 [K05752]
WASF3 (100050895): wiskott-Aldrich syndrome protein family member 3 isoform X1 [K06083]
ACTR2 (100063005): actin-related protein 2 isoform X2 [K17260]
ACTR3B (100065073): actin-related protein 3B isoform X1 [K18584]
ACTR3 (100033909): actin-related protein 3 [K18584]
ARPC1A (100059256): actin-related protein 2/3 complex subunit 1A [K05757]
ARPC1B (100059292): actin-related protein 2/3 complex subunit 1B isoform X1 [K05757]
ARPC2 (100058331): actin-related protein 2/3 complex subunit 2 [K05758]
ARPC3 (100058336): actin-related protein 2/3 complex subunit 3 [K05756]
100058358: actin-related protein 2/3 complex subunit 4 isoform X14 [K05755]
ARPC5L (100067289): actin-related protein 2/3 complex subunit 5-like protein [K05754]
ARPC5 (100051848): actin-related protein 2/3 complex subunit 5 [K05754]
PAK1 (100063217): serine/threonine-protein kinase PAK 1 [K04409; EC 2.7.11.1]
PAK3 (100054315): serine/threonine-protein kinase PAK 3 isoform X3 [K05733; EC 2.7.11.1]
MYO6 (100065214): unconventional myosin-VI isoform X1 [K10358]
PIK3CD (100051623): phosphatidylinositol 4,5-bisphosphate 3-kinase catalytic subunit delta isoform isoform X1 [K00922; EC 2.7.1.153]
PIK3CA (100058141): phosphatidylinositol 4,5-bisphosphate 3-kinase catalytic subunit alpha isoform isoform X1 [K00922; EC 2.7.1.153]
PIK3CB (100051753): phosphatidylinositol 4,5-bisphosphate 3-kinase catalytic subunit beta isoform [K00922; EC 2.7.1.153]
PIK3CG (100050532): phosphatidylinositol 4,5-bisphosphate 3-kinase catalytic subunit gamma isoform isoform X1 [K21289; EC 2.7.1.153]
PIK3C2G (100064130): phosphatidylinositol 4-phosphate 3-kinase C2 domain-containing subunit gamma isoform X1 [K00923; EC 2.7.1.154]
PIK3C2A (100056431): phosphatidylinositol 4-phosphate 3-kinase C2 domain-containing subunit alpha isoform X1 [K00923; EC 2.7.1.154]
PIK3C2B (100054391): phosphatidylinositol 4-phosphate 3-kinase C2 domain-containing subunit beta isoform X4 [K00923; EC 2.7.1.154]
CYTH2 (100053821): cytohesin-2 isoform X1 [K18441]
CYTH1 (100057600): cytohesin-1 isoform X1 [K18441]
CYTH3 (100061994): cytohesin-3 isoform X3 [K18441]
CYTH4 (100069735): cytohesin-4 isoform X2 [K18441]
ARF6 (100065920): ADP-ribosylation factor 6 [K07941]
ARF1 (100060911): ADP-ribosylation factor 1 [K07937]
ARF2 (100049809): ADP-ribosylation factor 4 [K07937]
SNX33 (100050956): sorting nexin-33 [K17923]
SNX9 (100059877): sorting nexin-9 isoform X1 [K17923]
SNX18 (100062679): sorting nexin-18 [K17923]
WASL (100071546): neural Wiskott-Aldrich syndrome protein [K23612]
111770701: uncharacterized protein LOC111770701 [K23612]
DNM2 (100057627): dynamin-2 isoform X1 [K23484; EC 3.6.5.5]
TLR6 (100064554): toll-like receptor 6 [K10169]
TLR2 (100009701): toll-like receptor 2 precursor [K10159]
TIRAP (100064503): toll/interleukin-1 receptor domain-containing adapter protein [K05403]
MYD88 (100053940): myeloid differentiation primary response protein MyD88 [K04729]
CD14 (100630219): monocyte differentiation antigen CD14 precursor [K04391]
111772122: monocyte differentiation antigen CD14-like [K04391]
111767791: monocyte differentiation antigen CD14-like [K04391]
TLR4 (100066890): toll-like receptor 4 precursor [K10160]
111771935: toll-like receptor 4 [K10160]
LY96 (100034040): lymphocyte antigen 96 precursor [K05400]
TLR5 (111771347): toll-like receptor 5 [K10168]
TLR9 (100009693): toll-like receptor 9 precursor [K10161]
IRAK1 (100059262): interleukin-1 receptor-associated kinase 1 isoform X1 [K04730; EC 2.7.11.1]
IRAK4 (100054848): interleukin-1 receptor-associated kinase 4 isoform X1 [K04733; EC 2.7.11.1]
TRAF6 (100052296): TNF receptor-associated factor 6 [K03175; EC 2.3.2.27]
MAP3K7 (100065841): mitogen-activated protein kinase kinase kinase 7 isoform X2 [K04427; EC 2.7.11.25]
TAB1 (100070300): TGF-beta-activated kinase 1 and MAP3K7-binding protein 1 isoform X1 [K04403]
TAB2 (100060433): TGF-beta-activated kinase 1 and MAP3K7-binding protein 2 isoform X1 [K04404]
TAB3 (100051087): TGF-beta-activated kinase 1 and MAP3K7-binding protein 3 isoform X1 [K12793]
IKBKG (100058432): NF-kappa-B essential modulator [K07210]
CHUK (100070393): inhibitor of nuclear factor kappa-B kinase subunit alpha isoform X1 [K04467; EC 2.7.11.10]
IKBKB (100050167): inhibitor of nuclear factor kappa-B kinase subunit beta isoform X1 [K07209; EC 2.7.11.10]
NFKBIA (100058000): NF-kappa-B inhibitor alpha [K04734]
NFKB1 (100067894): nuclear factor NF-kappa-B p105 subunit isoform X4 [K02580]
RELA (100057483): transcription factor p65 [K04735]
NOD1 (100069844): nucleotide-binding oligomerization domain-containing protein 1 isoform X1 [K08727]
HSP90AB1 (100034150): heat shock protein HSP 90-beta [K04079]
HSP90AA1 (100033837): heat shock protein HSP 90-alpha [K04079]
HSP90B1 (100033933): endoplasmin precursor [K09487]
RIPK2 (100051086): receptor-interacting serine/threonine-protein kinase 2 isoform X2 [K08846; EC 2.7.11.1]
CSE1L (100056886): exportin-2 [K18423]
KPNA1 (100070623): importin subunit alpha-5 [K23940]
KPNA4 (100052650): importin subunit alpha-3 [K23583]
KPNA3 (100055705): importin subunit alpha-4 isoform X1 [K23583]
RPS3 (100051780): 40S ribosomal protein S3 [K02985]
HRAS (100055481): GTPase HRas isoform X1 [K02833]
RAF1 (100051110): RAF proto-oncogene serine/threonine-protein kinase isoform X1 [K04366; EC 2.7.11.1]
MAP2K1 (100065996): dual specificity mitogen-activated protein kinase kinase 1 isoform X2 [K04368; EC 2.7.12.2]
MAP2K2 (100063190): dual specificity mitogen-activated protein kinase kinase 2 [K04369; EC 2.7.12.2]
MAPK1 (100057701): mitogen-activated protein kinase 1 isoform X2 [K04371; EC 2.7.11.24]
MAPK3 (100066173): mitogen-activated protein kinase 3 [K04371; EC 2.7.11.24]
MAP2K3 (100053481): dual specificity mitogen-activated protein kinase kinase 3 [K04432; EC 2.7.12.2]
MAP2K6 (100053056): dual specificity mitogen-activated protein kinase kinase 6 isoform X1 [K04433; EC 2.7.12.2]
MAPK11 (100056278): mitogen-activated protein kinase 11 isoform X1 [K04441; EC 2.7.11.24]
MAPK12 (100056239): mitogen-activated protein kinase 12 [K04441; EC 2.7.11.24]
MAPK14 (100063532): mitogen-activated protein kinase 14 isoform X1 [K04441; EC 2.7.11.24]
MAPK13 (106782258): mitogen-activated protein kinase 13 [K04441; EC 2.7.11.24]
MAP2K4 (100073094): dual specificity mitogen-activated protein kinase kinase 4 isoform X1 [K04430; EC 2.7.12.2]
MAP2K7 (100147230): dual specificity mitogen-activated protein kinase kinase 7 isoform X1 [K04431; EC 2.7.12.2]
MAPK10 (100052608): mitogen-activated protein kinase 10 isoform X1 [K04440; EC 2.7.11.24]
MAPK9 (100057961): mitogen-activated protein kinase 9 isoform X1 [K04440; EC 2.7.11.24]
MAPK8 (100051798): mitogen-activated protein kinase 8 isoform X1 [K04440; EC 2.7.11.24]
FOS (100051632): proto-oncogene c-Fos [K04379]
JUN (100067469): transcription factor AP-1 [K04448]
TNF (100033834): tumor necrosis factor [K03156]
IL1B (100034237): interleukin-1 beta [K04519]
IL1B (100052414): interleukin-1 beta [K04519]
LOC111768185 (111768185): interleukin-1 beta-like [K04519]
IL6 (100034196): interleukin-6 precursor [K05405]
CXCL8 (100037400): interleukin-8 precursor [K10030]
CTNNB1 (100055241): catenin beta-1 [K02105]
TCF7 (100072786): transcription factor 7 isoform X1 [K02620]
TCF7L1 (100067427): transcription factor 7-like 1 [K04490]
TCF7L2 (100059146): transcription factor 7-like 2 isoform X1 [K04491]
LEF1 (100072938): lymphoid enhancer-binding factor 1 isoform X6 [K04492]
MYC (100068097): myc proto-oncogene protein [K04377]
PKN1 (102148973): serine/threonine-protein kinase N1 isoform X1 [K06071; EC 2.7.11.13]
FBXO22 (100050726): F-box only protein 22 isoform X2 [K10302]
100056207: F-box only protein 22 [K10302]
SKP1 (100062946): S-phase kinase-associated protein 1 [K03094]
TNFRSF1A (100059548): tumor necrosis factor receptor superfamily member 1A [K03158]
TRAF2 (100068006): TNF receptor-associated factor 2 isoform X1 [K03173; EC 2.3.2.27]
TRADD (100065824): tumor necrosis factor receptor type 1-associated DEATH domain protein isoform X1 [K03171]
BIRC2 (100061273): baculoviral IAP repeat-containing protein 2 [K16060]
BIRC3 (100068894): baculoviral IAP repeat-containing protein 3 [K16060]
RIPK1 (100058015): receptor-interacting serine/threonine-protein kinase 1 isoform X1 [K02861; EC 2.7.11.1]
GAPDH (100033897): glyceraldehyde-3-phosphate dehydrogenase [K00134; EC 1.2.1.12]
TNFSF10 (100064377): tumor necrosis factor ligand superfamily member 10 [K04721]
TNFRSF10B (100057812): tumor necrosis factor receptor superfamily member 10B isoform X1 [K04722]
102149226: tumor necrosis factor receptor superfamily member 10A [K04722]
102150834: tumor necrosis factor receptor superfamily member 1A isoform X1 [K04722]
FADD (100061802): FAS-associated death domain protein [K02373]
CASP8 (100066502): caspase-8 [K04398; EC 3.4.22.61]
RIPK3 (100054255): receptor-interacting serine/threonine-protein kinase 3 isoform X1 [K08847; EC 2.7.11.1]
BAX (100054674): apoptosis regulator BAX isoform X1 [K02159]
BAK1 (100061755): bcl-2 homologous antagonist/killer [K14021]
CYCS (100053958): cytochrome c [K08738]
CYCT (111768755): cytochrome c [K08738]
BCL2 (100050934): apoptosis regulator Bcl-2 isoform X1 [K02161]
CASP3 (100034083): caspase-3 [K02187; EC 3.4.22.56]
CASP7 (100068258): caspase-7 isoform X1 [K04397; EC 3.4.22.60]
RHOB (100056328): rho-related GTP-binding protein RhoB [K07856]
RHOH (100054984): rho-related GTP-binding protein RhoH [K07873]
RRAS (100055781): ras-related protein R-Ras [K07829]
AKT2 (100064671): RAC-beta serine/threonine-protein kinase [K04456; EC 2.7.11.1]
AKT3 (100054961): RAC-gamma serine/threonine-protein kinase isoform X1 [K04456; EC 2.7.11.1]
AKT1 (100061130): RAC-alpha serine/threonine-protein kinase isoform X1 [K04456; EC 2.7.11.1]
MLKL (100068748): mixed lineage kinase domain-like protein isoform X2 [K08849; EC 2.7.11.1]
TXN2 (100069490): thioredoxin, mitochondrial [K03671]
TXN (100033827): thioredoxin [K03671]
NLRP3 (100073322): NACHT, LRR and PYD domains-containing protein 3 [K12800]
NAIP (100073304): baculoviral IAP repeat-containing protein 1 isoform X1 [K12807]
NLRC4 (100070605): NLR family CARD domain-containing protein 4 isoform X2 [K12805]
PYCARD (100063252): apoptosis-associated speck-like protein containing a CARD [K12799]
CASP1 (100033888): caspase-1 [K01370; EC 3.4.22.36]
IL18 (100034216): interleukin-18 precursor [K05482]
100069322: caspase-13-like [K04394; EC 3.4.22.57, 3.4.22.64]
CASP4 (100069303): caspase 4, apoptosis-related cysteine peptidase [K04394; EC 3.4.22.57, 3.4.22.64]
GSDMD (100063519): gasdermin-D [K20917]

Compounds on the reference map, across all species
Lipopolysaccharide; 1-Phosphatidyl-D-myo-inositol; 1-Phosphatidyl-1D-myo-inositol 3-phosphate; Phosphatidylinositol-3,4,5-trisphosphate; 1-Phosphatidyl-1D-myo-inositol 3,4-bisphosphate

Related pathways
MAPK signaling pathway; NF-kappa B signaling pathway; Apoptosis; Necroptosis; NOD-like receptor signaling pathway

References
Bernal-Bayard J and Ramos-Morales F. Molecular Mechanisms Used by Salmonella to Evade the Immune System. Curr Issues Mol Biol 25:133-168 (2018) doi:10.21775/cimb.025.133
Hume PJ et al. Swiss Army Pathogen: The Salmonella Entry Toolkit. Front Cell Infect Microbiol 7:348 (2017) doi:10.3389/fcimb.2017.00348
Wemyss MA and Pearson JS. Host Cell Death Responses to Non-typhoidal Salmonella Infection. Front Immunol 10:1758 (2019) doi:10.3389/fimmu.2019.01758
Bierschenk D et al. Salmonella-induced inflammasome activation in humans. Mol Immunol 86:38-43 (2017) doi:10.1016/j.molimm.2016.11.009
Pinaud L et al. Host Cell Targeting by Enteropathogenic Bacteria T3SS Effectors. Trends Microbiol 26:266-283 (2018) doi:10.1016/j.tim.2018.01.010
LaRock DL et al. Salmonellae interactions with host processes. Nat Rev Microbiol 13:191-205 (2015) doi:10.1038/nrmicro3420
Ramsden AE et al. Membrane dynamics and spatial distribution of Salmonella-containing vacuoles. Trends Microbiol 15:516-24 (2007) doi:10.1016/j.tim.2007.10.002
van der Heijden J and Finlay BB. Type III effector-mediated processes in Salmonella infection. Future Microbiol 7:685-703 (2012) doi:10.2217/fmb.12.49
Galan JE. Typhoid toxin provides a window into typhoid fever and the biology of Salmonella Typhi. Proc Natl Acad Sci U S A 113:6338-44 (2016) doi:10.1073/pnas.1606335113
McGhie EJ et al. Salmonella takes control: effector-driven manipulation of the host. Curr Opin Microbiol 12:117-24 (2009) doi:10.1016/j.mib.2008.12.001
Miao EA et al. Salmonella effectors translocated across the vacuolar membrane interact with the actin cytoskeleton. Mol Microbiol 48:401-15 (2003) doi:10.1046/j.1365-2958.2003.t01-1-03456.x
Patel JC and Galan JE. Differential activation and function of Rho GTPases during Salmonella-host cell interactions. J Cell Biol 175:453-63 (2006) doi:10.1083/jcb.200605144
Wasylnka JA et al. Role for myosin II in regulating positioning of Salmonella-containing vacuoles and intracellular replication. Infect Immun 76:2722-35 (2008) doi:10.1128/IAI.00152-08
Fu Y and Galan JE. A salmonella protein antagonizes Rac-1 and Cdc42 to mediate host-cell recovery after bacterial invasion. Nature 401:293-7 (1999) doi:10.1038/45829
